Fatty acids biosynthesis in Arsenicicoccus oral taxon 190 F0371

Genome GCF_001189535.1 (Actinomycetota); 10 of 15 orthologous groups present.

- FabD, Malonyl CoA-acyl carrier protein transacylase (COG0331; EC 2.3.1.39): ADJ73_RS14065 (WP_050348788.1, 317 aa)
- FabH, 3-oxoacyl-[acyl-carrier-protein] synthase III (COG0332; EC 2.3.1.41;EC 2.3.1.180): ADJ73_RS02275 (WP_050346923.1, 312 aa), ADJ73_RS14070 (WP_050348789.1, 356 aa)
- FabG, 3-oxoacyl-[acyl-carrier-protein] reductase (COG1028; EC 1.1.1.100): ADJ73_RS01055 (WP_050346716.1, 254 aa), ADJ73_RS01545 (WP_050346803.1, 285 aa), ADJ73_RS02155 (WP_050346904.1, 450 aa), ADJ73_RS04575 (WP_050347297.1, 253 aa), ADJ73_RS05565 (WP_050347436.1, 261 aa), ADJ73_RS06075 (WP_050347520.1, 305 aa), ADJ73_RS06415 (WP_050347578.1, 254 aa), ADJ73_RS06430 (WP_050347581.1, 253 aa), ADJ73_RS10855 (WP_253272550.1, 322 aa), ADJ73_RS12905 (WP_050348600.1, 240 aa), ADJ73_RS15185 (WP_050348964.1, 255 aa)
- FabI, Enoyl-[acyl-carrier-protein] reductase (COG0623; EC 1.3.1.9): ADJ73_RS12900 (WP_050348599.1, 253 aa)
- FabB, 3-oxoacyl-[acyl-carrier-protein] synthase (COG0304; EC 2.3.1.41): ADJ73_RS14080 (WP_050348791.1, 417 aa)
- PaaJ, Acetyl-CoA acetyltransferase (COG0183; EC 2.3.1.9): ADJ73_RS00435 (WP_050346618.1, 407 aa), ADJ73_RS02160 (WP_050346905.1, 425 aa), ADJ73_RS09685 (WP_172669714.1, 402 aa), ADJ73_RS12495 (WP_050348533.1, 400 aa), ADJ73_RS13105 (WP_050348634.1, 410 aa), ADJ73_RS15560 (WP_050349025.1, 399 aa)
- FadB, 3-hydroxyacyl-CoA dehydrogenase (COG1250; EC 1.1.1.35): ADJ73_RS03405 (WP_050347098.1, 414 aa), ADJ73_RS05940 (WP_050347499.1, 335 aa), ADJ73_RS13110 (WP_082176995.1, 729 aa), ADJ73_RS15605 (WP_050349032.1, 590 aa)
- CaiD, Enoyl-CoA hydratase/carnithine racemase (COG1024; EC 4.2.1.17;EC 4.2.1.149): ADJ73_RS00420 (WP_050346616.1, 260 aa), ADJ73_RS02725 (WP_050346993.1, 261 aa), ADJ73_RS05950 (WP_050347500.1, 269 aa), ADJ73_RS08000 (WP_050347840.1, 270 aa), ADJ73_RS08635 (WP_253272522.1, 271 aa), ADJ73_RS08810 (WP_050347973.1, 275 aa), ADJ73_RS09260 (WP_050348038.1, 349 aa), ADJ73_RS12935 (WP_050348604.1, 257 aa), ADJ73_RS13110 (WP_082176995.1, 729 aa), ADJ73_RS15945 (WP_050349085.1, 267 aa)
- CaiA, Acyl-CoA dehydrogenase (COG1960; EC 1.3.99.-): ADJ73_RS00545 (WP_050346636.1, 385 aa), ADJ73_RS01050 (WP_050346715.1, 382 aa), ADJ73_RS03045 (WP_050349219.1, 407 aa), ADJ73_RS03120 (WP_050347055.1, 621 aa), ADJ73_RS05925 (WP_253272678.1, 380 aa), ADJ73_RS06410 (WP_050347577.1, 381 aa), ADJ73_RS06445 (WP_050347584.1, 411 aa), ADJ73_RS08685 (WP_050347951.1, 398 aa), ADJ73_RS10020 (WP_156188199.1, 357 aa), ADJ73_RS10345 (WP_050348200.1, 383 aa), ADJ73_RS15895 (WP_082177068.1, 388 aa), ADJ73_RS16000 (WP_050349095.1, 396 aa)
- AcpP, Acyl carrier protein (COG0236): ADJ73_RS00580 (WP_050346642.1, 82 aa), ADJ73_RS14075 (WP_050348790.1, 82 aa)
Not found in this genome: AccA (COG0825), AccB (COG0511), AccC (COG0439), AccD (COG0777), FabA (COG0764)
